RNA processing > organelle machinery > post-transcriptional gene expression regulation > plastidial mRNA processing factor (SOT5)
Chenopodium quinoa, MapMan bin assignment (PLAZA 5.0)

Identifier: 16.11.5.10
Parent bin: RNA processing > organelle machinery > post-transcriptional gene expression regulation

Genes assigned to this bin (3):
- AUR62014930
- AUR62017862
- LOC110681961 (pentatricopeptide repeat-containing protein At1g30610, chloroplastic-like)
